Organism: Magnolia biondii
Source: MapMan bin assignment (PLAZA 5.0)

Genes assigned to this bin (1):
- MBI18_g34593_MAGBIO

MapMan bin: Redox homeostasis > glutathione-based redox regulation > glutathione biosynthesis > gamma-glutamyl:cysteine ligase
Identifier: 10.3.1.1
Parent bin: Redox homeostasis > glutathione-based redox regulation > glutathione biosynthesis
